Oryza sativa japonica: enzymatic reactions outside pathways, EC 3.6

Source: OryzaCyc

Reactions:
- GTP + H2O <=> GDP + phosphate (EC 3.6.5.1; RXN0-1021)
   enzyme: heterotrimeric G-protein GTPase, encoded by Os01g0843300, Os01g0920400, Os02g0208900, Os10g0117800, Os12g0593000, Os03g0242200, Os06g0111400, Os02g0742200, Os05g0341300, Os03g0810700, Os03g0810600, Os02g0834000, Os02g0120800, Os05g0333200, Os04g0381000, Os11g0206700
- ITP + H2O => H+ + IMP + pyrophosphate (EC 3.6.1.66, 3.6.1.9; RXN0-6382)
   enzyme: XTP/dITP diphosphatase, encoded by Os10g0457500
- General-Protein-Substrates [in] + ATP [in] + H2O [in] => General-Protein-Substrates [out] + ADP [in] + phosphate [in] + H+ [in] (EC 3.6.4.7; 3.6.4.7-RXN)
   enzyme: peroxisome-assembly ATPase, encoded by Os09g0563800, Os03g0264800, Os08g0556500, Os08g0556550, Os04g0617600
- A-5-prime-PP-5-prime-DNA + H2O => AMP + a 5'-phospho-[DNA] + H+ (EC 3.6.1.71; RXN-17913)
   enzyme: adenosine-5'-diphospho-5'-[DNA] diphosphatase, encoded by Os03g0293400
- H2O + FAD <=> 2 H+ + FMN + AMP (EC 3.6.1.18; FAD-PYROPHOSPHATASE-RXN)
   enzyme: FAD diphosphatase, encoded by Os01g0259600
- P1,P6-bis(5'-adenosyl) hexaphosphate + H2O => H+ + adenosine pentaphosphate + AMP (EC 3.6.1.60; RXN-10967)
   enzyme: diadenosine hexaphosphate hydrolase (AMP-forming), encoded by Os02g0520100, Os11g0531700, Os04g0399300
- P1,P5-bis(5'-adenosyl) pentaphosphate + H2O => H+ + adenosine tetraphosphate + AMP (EC 3.6.1.60; RXN-10774)
   enzyme: diadenosine hexaphosphate hydrolase (AMP-forming), encoded by Os02g0520100, Os11g0531700, Os04g0399300
- dITP + H2O <=> H+ + dIMP + pyrophosphate (EC 3.6.1.66; RXN0-1602)
   enzyme: XTP/dITP diphosphatase, encoded by Os10g0457500
- P1,P3-bis(5'-adenosyl) triphosphate + H2O => 2 H+ + AMP + ADP (EC 3.6.1.29; BIS5-ADENOSYL-TRIPHOSPHATASE-RXN)
   enzyme: bis(5'-adenosyl)-triphosphatase, encoded by Os11g0120725, Os11g0120600, Os12g0120200, Os12g0120400, Os09g0246250
- XTP + H2O <=> H+ + XMP + pyrophosphate (EC 3.6.1.66; RXN0-1603)
   enzyme: XTP/dITP diphosphatase, encoded by Os10g0457500
- a nucleoside triphosphate + 2 H2O => a nucleoside 5'-monophosphate + 2 phosphate + 2 H+ (EC 3.6.1.5; RXN-14024)
   enzyme: apyrase, encoded by Os11g0439600, Os10g0350500, Os11g0126800, Os07g0682800, Os08g0436100, Os12g0123500, Os03g0328400, Os07g0667800, Os11g0125900, Os10g0475400, Os11g0440200, Os11g0126400, Os12g0123600, Os03g0378000
- ATP + H2O => ADP + phosphate + H+ (EC 3.6.1.15; ATPASE-RXN)
   enzyme: nucleoside-triphosphate phosphatase, encoded by Os03g0781000, Os08g0199300
- ADP-D-ribose + H2O => AMP + D-ribofuranose 5-phosphate + 2 H+ (EC 3.6.1.13, 3.6.1.53; RXN0-1441)
   enzyme: ADP-ribose diphosphatase, encoded by Os04g0547900, Os07g0688000, Os09g0553300, Os08g0557200, Os06g0255400, Os02g0734300, Os06g0634300
- H2O + a nucleoside triphosphate => phosphate + a nucleoside pyrophosphate + H+ (EC 3.6.1.15; NUCLEOSIDE-TRIPHOSPHATASE-RXN)
   enzyme: nucleoside-triphosphate phosphatase, encoded by Os03g0130750, Os07g0572075
- H2O + triphosphate => pyrophosphate + phosphate + H+ (EC 3.6.1.25; TRIPHOSPHATASE-RXN)
   enzyme: triphosphatase, encoded by Os01g0854651, Os08g0299200, Os01g0530341
- Membrane-Compartments + ATP + H2O => 2 Membrane-Compartments + ADP + phosphate + H+ (EC 3.6.4.6; 3.6.4.6-RXN)
   enzyme: vesicle-fusing ATPase, encoded by Os09g0515100, Os10g0442600, Os06g0109400, Os04g0479000, Os01g0141100, Os08g0413000, Os02g0159900, Os05g0519400, Os02g0697600, Os03g0151800, Os01g0141300, Os02g0706500
- H2O + an acyl phosphate => phosphate + a carboxylate + H+ (EC 3.6.1.7; ACYLPHOSPHATASE-RXN)
   enzyme: acylphosphatase, encoded by Os06g0264700, Os08g0280100
- H2O + ATP => H+ + pyrophosphate + AMP (EC 3.6.1.8; ATP-PYROPHOSPHATASE-RXN)
   enzyme: ATP diphosphatase, encoded by Os01g0578000, Os01g0945001, Os05g0121700, Os11g0146800, Os09g0104200, Os02g0562100, Os01g0901200, Os03g0639700, Os11g0302700, Os12g0497300, Os12g0143800, Os11g0615800
- coenzyme A + H2O => adenosine 3',5'-bisphosphate + 4'-phosphopantetheine + 2 H+ (EC 3.6.1.77; RXN-10811)
   enzyme: coenzyme A diphosphatase, encoded by Os08g0375900, Os08g0376200, Os05g0209400
- H2O + pyrophosphate => H+ + 2 phosphate (EC 3.6.1.1; INORGPYROPHOSPHAT-RXN)
   enzyme: inorganic diphosphatase, encoded by Os02g0184200, Os01g0974800, Os04g0687100, Os05g0114000, Os08g0280100, Os04g0280200, Os01g0322300, Os01g0337500, Os02g0802500, Os02g0768600, Os05g0438500, Os06g0644200, Os12g0191150, Os11g0612950, Os01g0866500, Os01g0909300, Os10g0406100, Os02g0704900, Os05g0156900, Os02g0708200
- an ADP-sugar + H2O => AMP + an α-D-aldose 1-phosphate + 2 H+ (EC 3.6.1.21; ADPSUGPPHOSPHAT-RXN)
   enzyme: ADP-sugar diphosphatase, encoded by Os06g0129700
- adenosine 5'-phosphosulfate + H2O => 2 H+ + sulfate + AMP (EC 3.6.2.1; ADENYLYLSULFATASE-RXN)
   enzyme: adenylylsulfatase, encoded by Os12g0233300, Os11g0295000, Os11g0120725, Os11g0120600, Os12g0120200, Os01g0813000, Os12g0120400, Os06g0667500, Os04g0535400, Os09g0246250, Os03g0322500
- NADH + H2O => AMP + reduced β-nicotinamide D-ribonucleotide + 2 H+ (EC 3.6.1.22; RXN0-4401)
   enzyme: NAD(+) diphosphatase, encoded by Os04g0547900, Os08g0375900, Os06g0255400, Os02g0734300, Os06g0141166, Os08g0376200, Os05g0209400, Os06g0634300
- a UDP-sugar + H2O => UMP + an α-D-aldose 1-phosphate + 2 H+ (EC 3.6.1.45; UDPSUGARHYDRO-RXN)
   enzyme: UDP-sugar diphosphatase, encoded by Os05g0117500
- (2R)-CDP-glycerol + H2O => 2 H+ + sn-glycerol 3-phosphate + CMP (EC 3.6.1.16; CDP-GLYCEROL-PYROPHOSPHATASE-RXN)
   enzyme: CDP-glycerol diphosphatase, encoded by Os07g0688000, Os08g0557200
- a nucleoside triphosphate + H2O => a nucleoside 5'-monophosphate + pyrophosphate + H+ (EC 3.6.1.9; NUCLEOTIDE-PYROPHOSPHATASE-RXN)
   enzyme: nucleotide diphosphatase, encoded by Os09g0505900, Os08g0531000, Os07g0111600, Os09g0506000, Os10g0457500, Os12g0576750, Os01g0196600, Os12g0576700, Os12g0576600
- A-5-prime-PP-5-prime-RNA-DNA + H2O => AMP + a 5'-phospho-(ribonucleotide)-[DNA] + H+ (EC 3.6.1.71; RXN-17914)
   enzyme: adenosine-5'-diphospho-5'-[DNA] diphosphatase, encoded by Os03g0293400
- H2O + a pyrophosphate-containing inositol phosphate => phosphate + a myo-inositol-polyphosphate (EC 3.6.1.52; 3.6.1.52-RXN)
   enzyme: diphosphoinositol-polyphosphate diphosphatase, encoded by Os12g0420300, Os03g0810300, Os09g0135700, Os02g0771400, Os06g0208700, Os07g0212300
- CDP-choline + H2O => CMP + phosphocholine + 2 H+ (EC 3.6.1.53; RXN-9614)
   enzyme: Mn(2+)-dependent ADP-ribose/CDP-alcohol diphosphatase, encoded by Os04g0547900, Os07g0688000, Os08g0557200, Os06g0634300
